Organism: Streptomyces vinaceus. Proteins placed by automatic annotation (unreviewed entries).

Sub-pathway: (S)-malate from isocitrate
Step 2 of 2: malate synthase (EC 2.3.3.9). Genes: CP980_06815 (A0A5J6JB83), CP980_32580 (A0A5J6JKS5)
  glyoxylate + acetyl-CoA + H2O = (S)-malate + CoA + H(+) [RHEA:18181]

Pathway: glyoxylate cycle (carbohydrate metabolism) in Streptomyces vinaceus.
